Siroheme biosynthesis in Endobacterium cereale

Class: Porphyrin-containing compound metabolism. Proteins placed by automatic annotation (unreviewed entries).

Sub-pathway: sirohydrochlorin from precorrin-2
Step 1 of 1: precorrin-2 dehydrogenase (EC 1.3.1.76). Genes: cobA (GAO09_06060, A0A6A8A4S4), cobA (GAO09_03725, A0A6A8A5N9)
  precorrin-2 + NAD(+) = sirohydrochlorin + NADH + 2 H(+) [RHEA:15613]
